One subsystem of Gemmobacter-aquarius (paromita98/RECONSTRUCTION-OF-GENOME-SCALE-METABOLIC-MODEL), a genome-scale metabolic model of Paragemmobacter aquarius: 6 reactions and 3 genes.

reaction | equation | compartment | EC | gene rule | PMID
(R)-3-Hydroxytetradecanoly-[acyl-carrier-protein]:UDP-N-acetyl-glucosamine 3-O-(3-hydroxytetradecanoyl)transferase | UDP-N-acetylglucosamine + HMA => UDP-3-O-(beta-hydroxymyristoyl)-N-acetylglucosamine + ACP | cytosol | 2.3.1.129 | NZ_CP028918_1_1963246_1962476 | -
UDP-3-O-[(3R)-3-hydroxymyristoyl]-N-acetylglucosamine amidohydrolase | H2O + UDP-3-O-(beta-hydroxymyristoyl)-N-acetylglucosamine <=> Acetate + UDP-3-O-(beta-hydroxymyristoyl)-D-glucosamine | cytosol | 3.5.1.108 | NZ_CP028918_1_925467_926303 | -
(3R)-3-hydroxymyristoyl-[acyl-carrier protein]:UDP-3-O-[(3R)-3-hydroxymyristoyl]-alpha-D-glucosamine N-acetyltransferase | UDP-3-O-(beta-hydroxymyristoyl)-D-glucosamine + HMA => H+ + UDP-2,3-bis(3-hydroxytetradecanoyl)glucosamine + ACP | cytosol | 2.3.1.191 | - | -
UDP-2,3-bis[(3R)-3-hydroxymyristoyl]-alpha-D-glucosamine 2,3-bis[(3R)-3-hydroxymyristoyl]-beta-D-glucosaminyl 1-phosphate phosphohydrolase | H2O + UDP-2,3-bis(3-hydroxytetradecanoyl)glucosamine => 2 H+ + UMP + Lipid X | cytosol | 3.6.1.54 | - | -
UDP-2,3-bis(3-hydroxytetradecanoyl)glucosamine:2,3-bis-(3-hydroxytetradecanoyl)-alpha-D-glucosaminyl-1-phosphate 2,3-bis(3-hydroxytetradecanoyl)-glucosaminyltransferase | UDP-2,3-bis(3-hydroxytetradecanoyl)glucosamine + Lipid X <=> UDP + Lipid A disaccharide | cytosol | 2.4.1.182 | - | -
ATP:2,3,2',3'-tetrakis(3-hydroxytetradecanoyl)-D-glucosaminyl-beta-D-1,6-glucosaminyl-alpha-phosphate 4-O'-phosphotransferase | ATP + Lipid A disaccharide => H+ + ADP + Lipid IV(A) | cytosol | 2.7.1.130 | NZ_CP028918_1_31658_30699 | -

Genes: NZ_CP028918_1_925467_926303, NZ_CP028918_1_31658_30699, NZ_CP028918_1_1963246_1962476

Subsystem: lipid IVA biosynthesis (H. pylori)